EMBL GEMs Thalassomonas actiniarum A5K 106: Reactions with no subsystem
Organism: Thalassomonas actiniarum A5K 106
21 reactions and 15 genes.

1. Alcohol dehydrogenase (propanol), EC 1.1.1.202
   NAD+ + 1-Propanol ⇌ H+ + NADH + Propanal  (cytosol)
   Genes: WP_044833028.1

2. Alcohol dehydrogenase (butanol) NADP depnedent, EC 1.1.1, 1.1.1.-, 1.1.1.1
   NADP+ + Butanol → Butanal + H+ + NADPH  (cytosol)
   Genes: WP_044833253.1

3. 4 carboxymuconolactone decarboxylase, EC 4.1.1.44
   4-Carboxymuconolactone → CO2 + H+ + 5-Oxo-4,5-dihydrofuran-2-acetate  (cytosol)

4. CYSS2, EC 2.5.1.47
   O-Acetyl-L-serine + Thiosulfate → Acetate + S-Sulfo-L-cysteine  (cytosol)
   Genes: WP_044833448.1

5. SCYSSL
   2 Reduced glutathione + S-Sulfo-L-cysteine ⇌ L-Cysteine + Oxidized glutathione + H+ + Sulfite  (cytosol)

6. Biomass reaction
   0.000215957 10-Formyltetrahydrofolate + 0.497466 L-Alanine + 0.000215957 S-Adenosyl-L-methionine + 0.286451 L-Arginine + 0.233442 L-Asparagine + 0.233442 L-Aspartate + 52.4155 ATP + 0.00504062 Calcium + 0.00504062 Chloride + 0.000557809 CoA + 9.68419e-05 Co2+ + 0.129292 CTP + 0.000686609 Cu2+ + 0.0886878 L-Cysteine + 0.0253397 DATP + 0.0261638 DCTP + 0.0261638 DGTP + 0.0253397 DTTP + 0.000215957 FAD + 0.00650293 Fe2+ + 0.00756142 Fe3+ + 0.254849 L-Glutamine + 0.254849 L-Glutamate + 0.59329 Glycine + 0.208303 GTP + 47.0666 H2O + 0.0917461 L-Histidine + 0.281354 L-Isoleucine + 0.189029 Potassium + 0.436303 L-Leucine + 0.332324 L-Lysine + 0.148832 L-Methionine + 0.00840103 Magnesium + 0.000215957 5,10-Methylenetetrahydrofolate + 0.000669178 Mn2+ + 9.68419e-05 Menaquinol 8 + 0.00177318 NAD+ + 0.000432883 NADP+ + 0.179414 L-Phenylalanine + 0.214074 L-Proline + 0.000215957 Pyridoxal 5'-phosphate + 0.000215957 Riboflavin + 0.208977 L-Serine + 0.004201 Sulfate + 0.000215957 5,6,7,8-Tetrahydrofolate + 0.000215957 Thiamine diphosphate + 0.245675 L-Threonine + 0.0550478 L-Tryptophan + 0.133541 L-Tyrosine + 0.0968419 Undecaprenyl-diphospho-N-acetylmuramoyl-(N-acetylglucosamine)-L-ala-D-glu-meso-2,6-diaminopimeloyl-D-ala-D-ala + 0.139553 UTP + 0.409798 L-Valine + 0.000330231 Zinc → 52.2462 ADP + 52.2462 H+ + 52.242 Phosphate + 0.749462 Diphosphate  (cytosol)

7. 3 hydroxyacyl CoA dehydratase  3 hydroxydodecanoyl CoA
   (S)-3-Hydroxydodecanoyl-CoA ⇌ H2O + Trans Dodec 2 enoyl CoA  (cytosol)
   Genes: WP_044833885.1

8. Glutaredoxin reductase, EC 1.8.4.2
   Glutaredoxin (oxidized) + 2 Reduced glutathione → Glutaredoxin (reduced) + Oxidized glutathione  (cytosol)
   Genes: WP_044831508.1 or WP_084692821.1

9. Glutathione peroxidase
   Oxidized glutathione + 2 H2O ⇌ 2 Reduced glutathione + Hydrogen peroxide  (extracellular space)
   Genes: WP_044834865.1

10. 3 hydroxyacyl CoA dehydrogenase  acetoacetyl CoA
   Acetoacetyl-CoA + H+ + NADH ⇌ NAD+ + S 3 Hydroxybutyryl CoA  (cytosol)
   Genes: WP_044833079.1

11. 3 hydroxyacyl CoA dehydratase  3 hydroxybutanoyl CoA
   S 3 Hydroxybutyryl CoA ⇌ Crotonoyl-CoA + H2O  (cytosol)
   Genes: WP_044833885.1

12. Acetohydroxy acid isomeroreductase, EC 1.1.1.86
   (S)-2-Acetolactate + H+ + NADPH → (R)-2,3-Dihydroxy-3-methylbutanoate + NADP+  (cytosol)
   Genes: WP_044834356.1

13. 3-ketoacyl-CoA thiolase, EC 2.3.1.9
   3-Oxohexanoyl-CoA + CoA → Acetyl-CoA + Butanoyl-CoA  (cytosol)
   Genes: WP_044830739.1 or WP_044831338.1 or WP_044833887.1

14. Hydroxymethylglutaryl CoA synthase (ir), EC 2.3.3.10
   Acetoacetyl-CoA + Acetyl-CoA + H2O → CoA + H+ + Hydroxymethylglutaryl CoA  (cytosol)

15. 3-ketoacyl-CoA thiolase, EC 2.3.1.9
   3-Oxooctanoyl-CoA + CoA → Acetyl-CoA + Hexanoyl-CoA (n-C6:0CoA)  (cytosol)
   Genes: WP_044830739.1 or WP_044831338.1

16. 3-ketoacyl-CoA thiolase, EC 2.3.1.9
   3-Oxodecanoyl-CoA + CoA → Acetyl-CoA + Octanoyl-CoA (n-C8:0CoA)  (cytosol)
   Genes: WP_044830739.1 or WP_044831338.1

17. 3-ketoacyl-CoA thiolase, EC 2.3.1.9
   3-Oxododecanoyl-CoA + CoA → Acetyl-CoA + Decanoyl-CoA (n-C10:0CoA)  (cytosol)
   Genes: WP_044830739.1 or WP_044831338.1

18. 3-ketoacyl-CoA thiolase, EC 2.3.1.9
   3-Oxotetradecanoyl-CoA + CoA → Acetyl-CoA + Dodecanoyl-CoA (n-C12:0CoA)  (cytosol)
   Genes: WP_044830739.1 or WP_044831338.1

19. 3-ketoacyl-CoA thiolase, EC 2.3.1.9
   3-Oxohexadecanoyl-CoA + CoA → Acetyl-CoA + Tetradecanoyl-CoA (n-C14:0CoA)  (cytosol)
   Genes: WP_044830739.1 or WP_044831338.1

20. NADH oxidase, EC 1.6.3.3
   H+ + NADH + O2 → Hydrogen peroxide + NAD+  (cytosol)
   Genes: WP_044830987.1 and WP_044835695.1

21. Succinyldiaminopimelate transaminase, EC 2.6.1.17
   L-Glutamate + N-Succinyl-2-L-amino-6-oxoheptanedioate → 2-Oxoglutarate + N-Succinyl-LL-2,6-diaminoheptanedioate  (cytosol)
   Genes: WP_044833220.1

Genes: WP_044833028.1, WP_044833253.1, WP_044833448.1, WP_044833885.1, WP_044831508.1, WP_084692821.1, WP_044834865.1, WP_044833079.1, WP_044834356.1, WP_044830739.1, WP_044831338.1, WP_044833887.1, WP_044830987.1, WP_044835695.1, WP_044833220.1